# Starch and sucrose metabolism - Bacillus cereus biovar anthracis CI
KEGG pathway bal00500
Organism: Bacillus cereus biovar anthracis CI (Prokaryotes > Bacteria > Bacilli > Bacillus)
The steps and any description are KEGG's general ones. This genome's genes are matched to them by orthology.
Class: Metabolism > Carbohydrate metabolism

Glycogen biosynthesis, glucose-1P => glycogen/starch (module M00854, complete in this genome)
Step 1: D-Glucose 1-phosphate => UDP-glucose. UTP + D-Glucose 1-phosphate <=> Diphosphate + UDP-glucose (R00289, EC 2.7.7.9). Catalysed by UTP--glucose-1-phosphate uridylyltransferase: gtaB (BACI_c49260), BACI_pCIXO101140.
Step 2: UDP-glucose => Amylose. Reaction R00292. No gene is listed for this step.
Step 3: From the substrate of step 1: D-Glucose 1-phosphate => ADP-glucose. ATP + D-Glucose 1-phosphate <=> Diphosphate + ADP-glucose (R00948, EC 2.7.7.27). Catalysed by glucose-1-phosphate adenylyltransferase: glgD (BACI_c48710), glgC (BACI_c48720).
Step 4: ADP-glucose => Amylose. ADP-glucose + Amylose <=> ADP + Amylose (R02421, EC 2.4.1.21). Catalysed by starch synthase: glgA (BACI_c48700).
Step 5: Amylose <=> Starch (R02110, EC 2.4.1.18). Catalysed by 1,4-alpha-glucan branching enzyme: glgB (BACI_c48730).

Glycogen degradation, glycogen => glucose-6P (module M00855, partly present)
Step 1: Starch => D-Glucose 1-phosphate. Starch + Orthophosphate <=> Amylose + D-Glucose 1-phosphate (R02111, EC 2.4.1.1). Catalysed by glycogen phosphorylase: glgP (BACI_c48690); pullulanase: pulA (BACI_c26940), amyX (BACI_c46990).
Step 2: D-Glucose 1-phosphate <=> D-Glucose 6-phosphate (R08639, EC 5.4.2.2). Catalysed by phosphoglucomutase: BACI_c49270.

Further reactions
D-Glucose 1-phosphate => CDP-glucose. CTP + D-Glucose 1-phosphate <=> Diphosphate + CDP-glucose (R00956, EC 2.7.7.33). Catalysed by glucose-1-phosphate cytidylyltransferase: BACI_c33210.
D-Glucose => D-Glucose 6-phosphate. ATP + D-Glucose <=> ADP + D-Glucose 6-phosphate (R00299, EC 2.7.1.2). Catalysed by glucokinase: BACI_c42320.
D-Glucose 6-phosphate <=> D-Fructose 6-phosphate (R00771, EC 5.3.1.9). Catalysed by glucose-6-phosphate isomerase: pgi (BACI_c49050).
alpha,alpha'-Trehalose 6-phosphate => D-Glucose + D-Glucose 6-phosphate. H2O + alpha,alpha'-Trehalose 6-phosphate <=> D-Glucose + D-Glucose 6-phosphate (R00837, EC 3.2.1.93). Catalysed by trehalose-6-phosphate hydrolase: treC (BACI_c06390).
alpha,alpha-Trehalose => alpha,alpha'-Trehalose 6-phosphate. alpha,alpha-Trehalose + Protein N(pi)-phospho-L-histidine <=> alpha,alpha'-Trehalose 6-phosphate + Protein histidine (R02780, EC 2.7.1.201). Catalysed by sugar PTS system EIIA component: BACI_c53140; trehalose PTS system EIIBC or EIIBCA component: treB (BACI_c06380).
Cellobiose => 6-Phospho-beta-D-glucosyl-(1,4)-D-glucose. Protein N(pi)-phospho-L-histidine + Cellobiose <=> Protein histidine + 6-Phospho-beta-D-glucosyl-(1,4)-D-glucose (R11172, EC 2.7.1.205). Catalysed by cellobiose PTS system EIIA component: celC1 (BACI_c08210), celC2 (BACI_c51940), celC3 (BACI_c51990); cellobiose PTS system EIIB component: celA1 (BACI_c08220), BACI_c24040, licB (BACI_c51960), celA2 (BACI_c52010); cellobiose PTS system EIIC component: celB1 (BACI_c08230), celB2 (BACI_c24050), celB3 (BACI_c51950), celB4 (BACI_c52000).
6-Phospho-beta-D-glucosyl-(1,4)-D-glucose => D-Glucose 6-phosphate + D-Glucose. 6-Phospho-beta-D-glucosyl-(1,4)-D-glucose + H2O <=> D-Glucose + D-Glucose 6-phosphate (R00839, EC 3.2.1.86). Catalysed by 6-phospho-beta-glucosidase: celF (BACI_c51930).
Starch <=> Dextrin + Maltose (R02112, EC 3.2.1.1, 3.2.1.133). Catalysed by alpha-amylase: BACI_c34430; cyclomaltodextrinase / maltogenic alpha-amylase / neopullulanase: BACI_c39730.
Maltose => D-Glucose. Maltose + H2O <=> 2 D-Glucose (R00028, EC 3.2.1.20). Catalysed by alpha-glucosidase: BACI_c04200.
Maltose => Maltose 6'-phosphate. Protein N(pi)-phospho-L-histidine + Maltose <=> Protein histidine + Maltose 6'-phosphate (R04111, EC 2.7.1.208). Catalysed by sugar PTS system EIIA component: BACI_c53140; maltose PTS system EIICB or EIICBA component: ptsG1 (BACI_c04210).
Maltose 6'-phosphate => Maltose. Maltose 6'-phosphate + H2O <=> Maltose + Orthophosphate (R10486, EC 3.1.3.90). Catalysed by maltose 6'-phosphate phosphatase: BACI_c04220.
Dextrin => D-Glucose. Dextrin + H2O <=> D-Glucose + Dextrin (R01791, EC 3.2.1.10). Catalysed by oligo-1,6-glucosidase: BACI_c39770.
Cyclomaltodextrin => Maltodextrin. Cyclomaltodextrin + H2O <=> Maltodextrin (R03122, EC 3.2.1.54). Catalysed by cyclomaltodextrinase / maltogenic alpha-amylase / neopullulanase: BACI_c39730.
Maltodextrin => Maltose. Maltodextrin + H2O <=> Maltose (R11262, EC 3.2.1.1, 3.2.1.133). Catalysed by alpha-amylase: BACI_c34430; cyclomaltodextrinase / maltogenic alpha-amylase / neopullulanase: BACI_c39730.
Sucrose => D-Glucose + D-Fructose. Sucrose + H2O <=> D-Fructose + D-Glucose (R00801, EC 3.2.1.10, 3.2.1.20, 3.2.1.26). Catalysed by oligo-1,6-glucosidase: BACI_c39770; alpha-glucosidase: BACI_c04200; beta-fructofuranosidase: scrB (BACI_c07860).
D-Fructose => D-Fructose 6-phosphate. ATP + D-Fructose <=> ADP + D-Fructose 6-phosphate (R00760, EC 2.7.1.4). Catalysed by fructokinase: scrK (BACI_c07850).
Sucrose => Sucrose 6-phosphate. Sucrose + Protein N(pi)-phospho-L-histidine <=> Sucrose 6-phosphate + Protein histidine (R00811, EC 2.7.1.211). Catalysed by sucrose PTS system EIIBCA or EIIBC component: scrA1 (BACI_c07870), scrA2 (BACI_c08610).
Sucrose 6-phosphate => D-Fructose + D-Glucose 6-phosphate. Sucrose 6-phosphate + H2O <=> D-Fructose + D-Glucose 6-phosphate (R03921, EC 3.2.1.26). Catalysed by beta-fructofuranosidase: scrB.
Isomaltose => D-Glucose. Isomaltose + H2O <=> alpha-D-Glucose + D-Glucose (R01718, EC 3.2.1.10). Catalysed by oligo-1,6-glucosidase: BACI_c39770.

Compounds on the reference map, across all species
UDP-glucose; D-Glucose; D-Fructose 6-phosphate; Sucrose; D-Glucose 6-phosphate; D-Fructose; D-Glucose 1-phosphate; Cellobiose; Maltose; Isomaltose; Starch; Dextran; GDP-glucose; ADP-glucose; CDP-glucose; beta-D-Glucose 1-phosphate; alpha,alpha'-Trehalose 6-phosphate; Amylose; Dextrin; Cellulose; beta-D-Glucoside; 1,3-beta-D-Glucan; Cyclomaltodextrin; alpha,alpha-Trehalose; alpha-D-Glucose 1,6-bisphosphate; Levanbiose; Cellodextrin; Maltodextrin; Sucrose 6'-phosphate; Maltose 6'-phosphate; (2,1-beta-D-Fructosyl)n; 6-Phospho-beta-D-glucosyl-(1,4)-D-glucose; 3-Ketosucrose; Levan; 1-alpha-D-[(1->4)-alpha-D-Glucosyl](n-1)-alpha-D-glucopyranoside; Sucrose 6-phosphate; alpha-Maltose 1-phosphate

Modules complete in this genome
Glycogen biosynthesis, glucose-1P => glycogen/starch (M00854)

Related pathways
Glycolysis / Gluconeogenesis; Mycolic acid biosynthesis; Amino sugar and nucleotide sugar metabolism
